EMBL GEMs Psychromonas hadalis ATCC BAA 638: Glycine and Serine Metabolism
Organism: Psychromonas hadalis ATCC BAA 638
12 reactions and 16 genes.
The model file names no subsystems; reactions are grouped by the subsystem or pathway that their identifiers have in BiGG, VMH, KEGG or MetaCyc, so a group may be only a fragment of its pathway.

reaction | equation | compartment | EC | gene rule | PMID
AGTi: Alanine glyoxylate aminotransferase  irreversible | L-Alanine + Glyoxylate <=> Glycine + Pyruvate | cytosol | 2.6.1.44 | WP_022941587.1 | -
GHMT2r: Glycine hydroxymethyltransferase, reversible | L-Serine + 5,6,7,8-Tetrahydrofolate <=> Glycine + H2O + 5,10-Methylenetetrahydrofolate | cytosol | 2.1.2.1 | WP_022942216.1 | -
GLYAT: Glycine C-acetyltransferase | Acetyl-CoA + Glycine <=> L-2-Amino-3-oxobutanoate + Coenzyme A | cytosol | 2.3.1.37 | WP_022942388.1 | -
DSERDHr: D-serine dehydrogenase | Nicotinamide adenine dinucleotide phosphate + D-Serine <=> 2-Aminomalonate semialdehyde + H+ + Nicotinamide adenine dinucleotide phosphate - reduced | cytosol | - | WP_022943248.1 | -
LSERDHr: L-serine dehydrogenase | Nicotinamide adenine dinucleotide phosphate + L-Serine <=> 2-Aminomalonate semialdehyde + H+ + Nicotinamide adenine dinucleotide phosphate - reduced | cytosol | 1.1.1.276 | WP_022942839.1 or WP_022943248.1 | -
GLYCK2: Glycerate kinase | ATP + (R)-Glycerate => D-Glycerate 2-phosphate + ADP + H+ | cytosol | 2.7.1.31 | WP_022940479.1 | -
PGCD: Phosphoglycerate dehydrogenase | 3-Phospho-D-glycerate + Nicotinamide adenine dinucleotide => 3-Phosphohydroxypyruvate + H+ + Nicotinamide adenine dinucleotide - reduced | cytosol | 1.1.1.95 | WP_022941451.1 | -
PSERT: Phosphoserine transaminase | 3-Phosphohydroxypyruvate + L-Glutamate => 2-Oxoglutarate + O-Phospho-L-serine | cytosol | 2.6.1.52 | WP_022941439.1 or WP_022941820.1 | -
PSP_L: Phosphoserine phosphatase (L-serine) | H2O + O-Phospho-L-serine => Phosphate + L-Serine | cytosol | 3.1.3.3 | WP_022943206.1 or WP_084683695.1 | -
SERD_L: L-serine deaminase | L-Serine => Ammonium + Pyruvate | cytosol | 4.3.1.19 | WP_022940704.1 or WP_022942566.1 or WP_022942972.1 | -
SERD_D: D-serine deaminase | D-Serine => Ammonium + Pyruvate | cytosol | 4.3.1.18 | WP_022940863.1 | -
THRD: L-threonine dehydrogenase | Nicotinamide adenine dinucleotide + L-Threonine => L-2-Amino-3-oxobutanoate + H+ + Nicotinamide adenine dinucleotide - reduced | cytosol | 1.1.1.103 | WP_022942387.1 | -

Genes: WP_022941587.1, WP_022943248.1, WP_022942216.1, WP_022942388.1, WP_022940479.1, WP_022942839.1, WP_022941451.1, WP_022941439.1, WP_022941820.1, WP_022943206.1, WP_084683695.1, WP_022940863.1, WP_022940704.1, WP_022942566.1, WP_022942972.1, WP_022942387.1